# Propanoate metabolism - Chryseobacterium scophthalmum
KEGG pathway csco00640
Organism: Chryseobacterium scophthalmum (Prokaryotes > Bacteria > Bacteroidota > Chryseobacterium)
Genes are placed on KEGG's reference pathway by orthology. The organism may not use every step.
Only part of this genome's gene assignments is listed here.
Class: Metabolism > Carbohydrate metabolism

Propanoyl-CoA metabolism, propanoyl-CoA => succinyl-CoA (module M00741, partly present)
1) Propanoyl-CoA => (S)-Methylmalonyl-CoA. Reaction R01859.
2) (S)-Methylmalonyl-CoA <=> (R)-Methylmalonyl-CoA. (R)-Methylmalonyl-CoA <=> (S)-Methylmalonyl-CoA (R02765, EC 5.1.99.1). Catalysed by methylmalonyl-CoA/ethylmalonyl-CoA epimerase: mce (ACLB9Y_14850).
3) (R)-Methylmalonyl-CoA <=> Succinyl-CoA (R00833, EC 5.4.99.2). Catalysed by methylmalonyl-CoA mutase: ACLB9Y_06515, scpA (ACLB9Y_18860).

Further reactions
  (Z)-But-2-ene-1,2,3-tricarboxylate <=> (2S,3R)-3-Hydroxybutane-1,2,3-tricarboxylate. (2S,3R)-3-Hydroxybutane-1,2,3-tricarboxylate <=> (Z)-But-2-ene-1,2,3-tricarboxylate + H2O (R04425, EC 4.2.1.99). Catalysed by aconitate hydratase 2 / 2-methylisocitrate dehydratase: ACLB9Y_19210; aconitate hydratase A / 2-methylisocitrate dehydratase: ACLB9Y_19205.
  (2S,3R)-3-Hydroxybutane-1,2,3-tricarboxylate <=> Succinate. (2S,3R)-3-Hydroxybutane-1,2,3-tricarboxylate <=> Pyruvate + Succinate (R00409, EC 4.1.3.30). Catalysed by isocitrate/methylisocitrate lyase: aceA (ACLB9Y_02170).
  Propanoyl-CoA <=> Propionyladenylate. Propionyladenylate + CoA <=> AMP + Propanoyl-CoA (R00926, EC 6.2.1.1, 6.2.1.17). Catalysed by acetyl-CoA synthetase: acs (ACLB9Y_09055); propionyl-CoA synthetase: ACLB9Y_09050.
  Propionyladenylate <=> Propanoate. ATP + Propanoate <=> Diphosphate + Propionyladenylate (R01354, EC 6.2.1.1, 6.2.1.17). Catalysed by acetyl-CoA synthetase: acs; propionyl-CoA synthetase: ACLB9Y_09050.
  Thiamin diphosphate + 2-Oxobutanoate => 2-(alpha-Hydroxypropyl)thiamine diphosphate. 2-Oxobutanoate + Thiamin diphosphate <=> 2-(alpha-Hydroxypropyl)thiamine diphosphate + CO2 (R10996, EC 1.2.4.4). Catalysed by 2-oxoisovalerate dehydrogenase E1 component: ACLB9Y_11095.
  2-(alpha-Hydroxypropyl)thiamine diphosphate + Enzyme N6-(lipoyl)lysine <=> Enzyme N6-(S-propyldihydrolipoyl)lysine + Thiamin diphosphate (R10997, EC 1.2.4.4). Catalysed by 2-oxoisovalerate dehydrogenase E1 component: ACLB9Y_11095.
  Enzyme N6-(dihydrolipoyl)lysine => Enzyme N6-(lipoyl)lysine. Enzyme N6-(dihydrolipoyl)lysine + NAD+ <=> Enzyme N6-(lipoyl)lysine + NADH + H+ (R07618, EC 1.8.1.4). Catalysed by dihydrolipoyl dehydrogenase: lpdA (ACLB9Y_04475), lpdA (ACLB9Y_05980).
  Acetyl-CoA => Malonyl-CoA. ATP + Acetyl-CoA + HCO3- <=> ADP + Orthophosphate + Malonyl-CoA (R00742, EC 6.4.1.2). Catalysed by acetyl-CoA carboxylase, biotin carboxylase subunit: accC (ACLB9Y_00385); acetyl-CoA carboxylase carboxyl transferase subunit alpha: ACLB9Y_00305; acetyl-CoA carboxylase carboxyl transferase subunit beta: accD (ACLB9Y_17760); acetyl-CoA carboxylase biotin carboxyl carrier protein: accB (ACLB9Y_00390).
  Succinate <=> Succinyl-CoA. ATP + Succinate + CoA <=> ADP + Orthophosphate + Succinyl-CoA (R00405, EC 6.2.1.5). Catalysed by succinyl-CoA synthetase alpha subunit: sucD (ACLB9Y_03800); succinyl-CoA synthetase beta subunit: sucC (ACLB9Y_01605).
  Methylglyoxal => Hydroxyacetone. Methylglyoxal + NADPH + H+ <=> Hydroxyacetone + NADP+ (R02528, EC 1.1.1.-). Catalysed by NADP-dependent alcohol dehydrogenase: ACLB9Y_09285.
